L-kynurenine degradation in Lujinxingia vulgaris

Class: Amino-acid degradation. Proteins placed by automatic annotation (unreviewed entries).

Sub-pathway: L-alanine and anthranilate from L-kynurenine
Step 1 of 1: kynureninase (EC 3.7.1.3). Genes: kynU (FRC98_14170, A0A5C6XEJ2)
  L-kynurenine + H2O = anthranilate + L-alanine + H(+) [RHEA:16813]
  3-hydroxy-L-kynurenine + H2O = 3-hydroxyanthranilate + L-alanine + H(+) [RHEA:25143]
